Ubiquinone biosynthesis in Plasmodium cynomolgi strain B

Class: Cofactor biosynthesis. Proteins placed by automatic annotation (unreviewed entries).

Member: 4-hydroxy-3-methoxy-5-polyprenylbenzoate decarboxylase (EC 4.1.1.130). Genes: PCYB_091850 (K6UT06)
  a 4-hydroxy-3-methoxy-5-(all-trans-polyprenyl)benzoate + H(+) = a 2-methoxy-6-(all-trans-polyprenyl)phenol + CO2 [RHEA:81179]
